Lipid A biosynthesis in Endozoicomonas euniceicola EF212

Genome GCF_025562755.1 (Gammaproteobacteria); 9 of 9 orthologous groups present.

- LpxA, Acyl-[acyl carrier protein]--UDP-N-acetylglucosamine O-acyltransferase (COG1043; EC 2.3.1.129): NX720_RS25675 (WP_262601667.1, 262 aa)
- LpxC, UDP-3-O-acyl-N-acetylglucosamine deacetylase (COG0774; EC 3.5.1.108): NX720_RS03020 (WP_262599300.1, 304 aa)
- LpxD, UDP-3-O-[3-hydroxymyristoyl] glucosamine N-acyltransferase (COG1044; EC 2.3.1.191): NX720_RS08665 (WP_262600736.1, 341 aa), NX720_RS25685 (WP_262598458.1, 339 aa)
- LpxB, Lipid A disaccharide synthetase (COG0763; EC 2.4.1.182): NX720_RS25670 (WP_262598456.1, 384 aa)
- LpxK, Tetraacyldisaccharide-1-P 4'-kinase (Lipid A 4'-kinase) (COG1663; EC 2.7.1.130): NX720_RS01605 (WP_262598956.1, 355 aa)
- KdsA, 3-deoxy-D-manno-octulosonic acid (KDO) 8-phosphate synthase (COG2877; EC 2.5.1.55): NX720_RS25620 (WP_262598445.1, 283 aa)
- KdsB, CMP-2-keto-3-deoxyoctulosonic acid synthetase (COG1212; EC 2.7.7.38): NX720_RS01595 (WP_262598954.1, 262 aa)
- KdtA, 3-deoxy-D-manno-octulosonic-acid transferase (COG1519; EC 2.4.99.12;EC 2.4.99.13): NX720_RS17125 (WP_262596178.1, 433 aa)
- LpxP, Palmitoleoyl-ACP: Kdo2-lipid-IV acyltransferase (COG1560; EC 2.3.1.242): NX720_RS05020 (WP_262599810.1, 283 aa), NX720_RS21615 (WP_262597419.1, 306 aa)
